Organism: Mesorhizobium prunaredense. Proteins placed by automatic annotation (unreviewed entries).

Sub-pathway: protoheme from protoporphyrin-IX
Step 1 of 1: protoporphyrin ferrochelatase (EC 4.98.1.1); coproporphyrin ferrochelatase (EC 4.99.1.9). Genes: hemH (BQ8794_30520, A0A1R3VFA2)
  heme b + 2 H(+) = protoporphyrin IX + Fe(2+) [RHEA:22584]
  Fe-coproporphyrin III + 2 H(+) = coproporphyrin III + Fe(2+) [RHEA:49572]

Pathway: protoheme biosynthesis (porphyrin-containing compound metabolism) in Mesorhizobium prunaredense.
